Pathway: mRNA surveillance pathway - Eulemur rufifrons (Bennett's brown lemur)
KEGG pathway eruf03015
Organism: Eulemur rufifrons (Bennett's brown lemur) (Eukaryotes > Animals > Mammals > Primates)
The steps and any description are KEGG's general ones. This genome's genes are matched to them by orthology.
Only part of this genome's gene assignments is listed here.
Class: Genetic Information Processing > Translation

Interactions and regulation (reference wiring, genes placed by orthology):
- NCBP1 binds NCBP2 and UPF1.
- NUDT21 binds CPSF7/CPSF6.
- CLP1 binds PCF11.
- The complex of FIP1L1 + CPSF3 + CPSF2 + CPSF4L/CPSF4 binds the complex of WDR33 + WDR82 + PPP1CA/PPP1CB/PPP1CC.
- SYMPK binds the complex of CSTF1 + CSTF2T/CSTF2 + CSTF3.
- DAZAP1/MSI2/MSI1 binds PABPC5 group (PABPC5, PABPC1, PABPC4, PABPC4L, PABPC1L, 138377888 [PABPC], 138378748 [PABPC], 138391729 [PABPC], 138391731 [PABPC], 138397998 [PABPC]).
- ETF1/138398703 [ETF1] binds the complex of UPF1 + UPF2 + UPF3B/UPF3A.
- The complex of UPF1 + UPF2 + UPF3B/UPF3A binds GSPT2/GSPT1.
- GSPT2/GSPT1 binds PABPC5 group.
- SMG1 binds PPP2CA group (PPP2CA, PPP2CB, PPP2R1A, PPP2R1B, PPP2R2D, PPP2R2B, PPP2R2A, PPP2R2C, PPP2R3B, PPP2R3A, PPP2R3C, PPP2R5A, PPP2R5B, PPP2R5E, PPP2R5D, PPP2R5C) and SMG7.
- SMG1 activates UPF1 by phosphorylation and binding.
- SMG7 binds SMG5 and UPF1.
- SMG5 binds UPF1.
- PPP2CA group binds SMG5 and SMG6.
- SMG6 binds UPF1.

Genes:
- RNMT (138383406): mRNA (guanine-N7-)-methyltransferase [K00565; EC 2.1.1.56]
- ETF1 (138393063): peptide chain release factor subunit 1 [K03265]
- 138398703: peptide chain release factor subunit 1 [K03265]
- GSPT2 (138378021): peptide chain release factor subunit 3 [K03267]
- GSPT1 (138394295): peptide chain release factor subunit 3 [K03267]
- PPP2R1A (138374164): serine/threonine-protein phosphatase 2A regulatory subunit A [K03456]
- PPP2R1B (138385140): serine/threonine-protein phosphatase 2A regulatory subunit A [K03456]
- PPP2R2D (138376222): serine/threonine-protein phosphatase 2A regulatory subunit B [K04354]
- PPP2R2B (138393111): serine/threonine-protein phosphatase 2A regulatory subunit B [K04354]
- PPP2R2A (138393599): serine/threonine-protein phosphatase 2A regulatory subunit B [K04354]
- PPP2R2C (138400770): serine/threonine-protein phosphatase 2A regulatory subunit B [K04354]
- PPP2CA (138393038): serine/threonine-protein phosphatase 2A catalytic subunit [K04382; EC 3.1.3.16]
- PPP2CB (138393771): serine/threonine-protein phosphatase 2A catalytic subunit [K04382; EC 3.1.3.16]
- SYMPK (138375095): symplekin [K06100]
- PPP1CA (138385407): (RefSeq) serine/threonine-protein phosphatase PP1-alpha catalytic subunit isoform X1 [K06269; EC 3.1.3.16]
- PPP1CB (138400276): (RefSeq) serine/threonine-protein phosphatase PP1-beta catalytic subunit [K06269; EC 3.1.3.16]
- PPP1CC (138401389): (RefSeq) serine/threonine-protein phosphatase PP1-gamma catalytic subunit [K06269; EC 3.1.3.16]
- SMG1 (138394665): serine/threonine-protein kinase SMG1 [K08873; EC 2.7.11.1]
- SMG6 (138391966): protein SMG6 [K11124; EC 3.1.-.-]
- SMG5 (138390775): protein SMG5 [K11125]
- PPP2R3B (138377840): serine/threonine-protein phosphatase 2A regulatory subunit B'' [K11583]
- PPP2R3A (138386663): serine/threonine-protein phosphatase 2A regulatory subunit B'' [K11583]
- PPP2R3C (138394533): serine/threonine-protein phosphatase 2A regulatory subunit B'' [K11583]
- PPP2R5A (138375563): serine/threonine-protein phosphatase 2A regulatory subunit B' [K11584]
- PPP2R5B (138385356): serine/threonine-protein phosphatase 2A regulatory subunit B' [K11584]
- PPP2R5E (138395049): serine/threonine-protein phosphatase 2A regulatory subunit B' [K11584]
- PPP2R5D (138395358): serine/threonine-protein phosphatase 2A regulatory subunit B' [K11584]
- PPP2R5C (138396472): serine/threonine-protein phosphatase 2A regulatory subunit B' [K11584]
- DDX39B (138395723): (RefSeq) spliceosome RNA helicase DDX39B isoform X1 [K12812; EC 5.6.2.7]
- ACIN1 (138393892): (RefSeq) apoptotic chromatin condensation inducer in the nucleus isoform X1 [K12875]
- RBM8A (138390856): (RefSeq) RNA-binding protein 8A isoform X1 [K12876]
- MAGOH (138389534): (RefSeq) protein mago nashi homolog isoform X1 [K12877]
- MAGOHB (138396913): (RefSeq) protein mago nashi homolog 2 isoform X1 [K12877]
- ALYREF (138391809): (RefSeq) THO complex subunit 4 [K12881]
- NCBP1 (138388429): (RefSeq) nuclear cap-binding protein subunit 1 isoform X1 [K12882]
- NCBP2 (138386377): (RefSeq) nuclear cap-binding protein subunit 2 isoform X1 [K12883]
- EIF4A3 (138391792): (RefSeq) eukaryotic initiation factor 4A-III [K13025; EC 5.6.2.7]
- FUS (138394276): (RefSeq) RNA-binding protein FUS isoform X1 [K13098]
- PNN (138379143): (RefSeq) pinin [K13114]
- 138377888: polyadenylate-binding protein 1-like 2 [K13126]
- PABPC5 (138378664): (RefSeq) polyadenylate-binding protein 5 [K13126]
- 138378748: polyadenylate-binding protein 1-like 2 [K13126]
- PABPC1 (138381303): (RefSeq) polyadenylate-binding protein 1 isoform X1 [K13126]
- PABPC4 (138390586): (RefSeq) polyadenylate-binding protein 4 isoform X1 [K13126]
- 138391729: polyadenylate-binding protein 1-like isoform X1 [K13126]
- 138391731: polyadenylate-binding protein 1-like isoform X1 [K13126]
- 138397998: polyadenylate-binding protein 1-like isoform X1 [K13126]
- PABPC4L (138399009): (RefSeq) polyadenylate-binding protein 4-like [K13126]
- PABPC1L (138400756): (RefSeq) polyadenylate-binding protein 1-like [K13126]
- SRRM1 (138390518): (RefSeq) serine/arginine repetitive matrix protein 1 isoform X1 [K13171]
- RNGTT (138395021): mRNA-capping enzyme [K13917; EC 2.7.7.50, 3.6.1.74]
- NXT1 (138400864): NTF2-related export protein 1 [K14285]
- PYM1 (138397588): partner of Y14 and mago [K14294]
- CASC3 (138392110): protein CASC3 [K14323]
- SAP18 (138382814): histone deacetylase complex subunit SAP18 [K14324]
- RNPS1 (138394734): RNA-binding protein with serine-rich domain 1 [K14325]
- UPF1 (138388541): regulator of nonsense transcripts 1 [K14326; EC 5.6.2.5, 5.6.2.3]
- UPF2 (138375400): regulator of nonsense transcripts 2 [K14327]
- UPF3B (138378095): regulator of nonsense transcripts 3 [K14328]
- UPF3A (138383026): regulator of nonsense transcripts 3 [K14328]
- PAPOLB (138394229): poly(A) polymerase [K14376; EC 2.7.7.19]
- PAPOLA (138396320): poly(A) polymerase [K14376; EC 2.7.7.19]
- PAPOLG (138399590): poly(A) polymerase [K14376; EC 2.7.7.19]
- PABPN1L (138373791): polyadenylate-binding protein 2 [K14396]
- PABPN1 (138393933): polyadenylate-binding protein 2 [K14396]
- NUDT21 (138373777): cleavage and polyadenylation specificity factor subunit 5 [K14397]
- CPSF7 (138385302): cleavage and polyadenylation specificity factor subunit 6/7 [K14398]
- CPSF6 (138396646): cleavage and polyadenylation specificity factor subunit 6/7 [K14398]
- CLP1 (138384517): polyribonucleotide 5'-hydroxyl-kinase [K14399; EC 2.7.1.78]
- PCF11 (138385157): pre-mRNA cleavage complex 2 protein Pcf11 [K14400]
- CPSF2 (138380801): cleavage and polyadenylation specificity factor subunit 2 [K14402]
- CPSF3 (138399512): cleavage and polyadenylation specificity factor subunit 3 [K14403; EC 3.1.27.-]
- CPSF4L (138392406): cleavage and polyadenylation specificity factor subunit 4 [K14404]
- CPSF4 (138394126): cleavage and polyadenylation specificity factor subunit 4 [K14404]
- FIP1L1 (138374625): pre-mRNA 3'-end-processing factor FIP1 [K14405]
- CSTF1 (138400758): cleavage stimulation factor subunit 1 [K14406]
- CSTF2T (138376160): cleavage stimulation factor subunit 2 [K14407]
- CSTF2 (138377861): cleavage stimulation factor subunit 2 [K14407]
- CSTF3 (138385238): cleavage stimulation factor subunit 3 [K14408]
- SMG7 (138375778): protein SMG7 [K14409]
- DAZAP1 (138391209): RNA-binding protein Musashi [K14411]
- MSI2 (138392057): RNA-binding protein Musashi [K14411]
- MSI1 (138401702): RNA-binding protein Musashi [K14411]
- HBS1L (138396028): elongation factor 1 alpha-like protein [K14416]
- WDR82 (138388209): COMPASS component SWD2 [K14962]
- WDR33 (138379067): polyadenylation factor subunit 2 [K15542]
- GLE1 (138387609): nucleoporin GLE1 [K18723]
- TARDBP (138390447): TAR DNA-binding protein 43 [K23600]
